External stimuli response > toxic compounds > arsenic > glutathione-mediated detoxification > class lambda glutathione S-transferase
Panicum hallii, MapMan bin assignment (PLAZA 5.0)

Identifier: 26.7.2.3.2
Parent bin: External stimuli response > toxic compounds > arsenic > glutathione-mediated detoxification

Genes assigned to this bin (3):
- Pahal.9G507900
- Pahal.9G508000
- Pahal.9G508100
